AMP biosynthesis via de novo pathway in Halioglobus maricola

Class: Purine metabolism. Proteins placed by automatic annotation (unreviewed entries).

Sub-pathway: AMP from IMP
Step 1 of 2: adenylosuccinate synthase (EC 6.3.4.4). Genes: purA (EY643_02335, A0A5P9NFN7)
  IMP + L-aspartate + GTP = N(6)-(1,2-dicarboxyethyl)-AMP + GDP + phosphate + 2 H(+) [RHEA:15753]
Step 2 of 2: adenylosuccinate lyase (EC 4.3.2.2). Genes: EY643_10190 (A0A5P9NJU1)
  N(6)-(1,2-dicarboxyethyl)-AMP = fumarate + AMP [RHEA:16853]
  (2S)-2-[5-amino-1-(5-phospho-beta-D-ribosyl)imidazole-4-carboxamido]succinate = 5-amino-1-(5-phospho-beta-D-ribosyl)imidazole-4-carboxamide + fumarate [RHEA:23920]
